Organism: Brumimicrobium oceani. Proteins placed by automatic annotation (unreviewed entries).

Member: lipid IVA 3-deoxy-D-manno-octulosonic acid transferase (EC 2.4.99.12). Genes: DIT68_07065 (A0A2U2XDJ7)
  lipid IVA (E. coli) + CMP-3-deoxy-beta-D-manno-octulosonate = alpha-Kdo-(2->6)-lipid IVA (E. coli) + CMP + H(+) [RHEA:28066]

Pathway: LPS core biosynthesis (bacterial outer membrane biogenesis) in Brumimicrobium oceani.
